Clusters of the STRING functional association network
Organism: Aegilops tauschii
Each line gives the genes, then the name.

A0A452Y0Y2 (Protein kinase domain-containing protein); A0A453D7J0 (Uncharacterized protein); A0A453DTN6 (Protein kinase domain-containing protein); A0A453K6J8 (Protein kinase domain-containing protein); A0A453LSJ8 (Protein kinase domain-containing protein); A0A453LU86 (Protein kinase domain-containing protein); A0A453MV16 (Protein kinase domain-containing protein); A0A453NZR8 (Protein kinase domain-containing protein); A0A453Q7X0 (Protein kinase domain-containing protein); A0A453Q9D9 (Protein kinase domain-containing protein) -> Mixed, incl. Regulation of reactive oxygen species biosynthetic process, and Receptor-like cytosolic serine/threonine-protein kinase RBK1/2/STUNTED
A0A453DTN6 (Protein kinase domain-containing protein); A0A453LU86 (Protein kinase domain-containing protein); A0A453NZR8 (Protein kinase domain-containing protein); A0A453Q7X0 (Protein kinase domain-containing protein); A0A453Q9D9 (Protein kinase domain-containing protein) -> Mixed, incl. Regulation of reactive oxygen species biosynthetic process, and PapD-like superfamily
A0A452XE08 (Uncharacterized protein); A0A452Y8F8 (Ubiquitin carboxyl-terminal hydrolase); A0A452YCM0 (Uncharacterized protein); A0A452YKL5 (Uncharacterized protein); A0A452YM87 (Uncharacterized protein); A0A453AKN2 (Uncharacterized protein); A0A453BRQ0 (Uncharacterized protein); A0A453C554 (Uncharacterized protein); A0A453C6J3 (Uncharacterized protein); A0A453D4J2 (Uncharacterized protein); A0A453ELL6 (Uncharacterized protein); A0A453ERH3 (Uncharacterized protein); A0A453FDP8 (Uncharacterized protein); A0A453FR30 (Uncharacterized protein); A0A453GPP8 (Uncharacterized protein); A0A453H3A7 (Uncharacterized protein); A0A453H6M8 (Uncharacterized protein); A0A453HXC6 (Ubiquitin carboxyl-terminal hydrolase); A0A453KJL8 (Uncharacterized protein); A0A453LEV0 (Uncharacterized protein); A0A453LIH5 (Uncharacterized protein); A0A453LJH0 (Uncharacterized protein); A0A453MC55 (Uncharacterized protein); A0A453MGM2 (Uncharacterized protein); A0A453N530 (Uncharacterized protein); A0A453NPB1 (Uncharacterized protein); A0A453P6L9 (Uncharacterized protein); A0A453P6P3 (AAA domain-containing protein); A0A453PAT1 (Uncharacterized protein); A0A453PSK2 (Uncharacterized protein); A0A453PTC2 (Uncharacterized protein); A0A453R231 (Uncharacterized protein); A0A453R6M5 (AAA domain-containing protein); A0A453S156 (Uncharacterized protein); A0A453S5U4 (Uncharacterized protein); A0A453SZ18 (AAA domain-containing protein) -> Mixed, incl. Ribosomal protein L33, and Ribosomal protein S19/S15
A0A453D7G4 (Protein kinase domain-containing protein); A0A453DJ64 (Uncharacterized protein); A0A453JQE5 (Protein kinase domain-containing protein); A0A453MLG4 (Uncharacterized protein); A0A453Q959 (Uncharacterized protein) -> Mixed, incl. ACT domain, and MSP (Major sperm protein) domain
A0A452XE08 (Uncharacterized protein); A0A452Y8F8 (Ubiquitin carboxyl-terminal hydrolase); A0A452YCM0 (Uncharacterized protein); A0A452YM87 (Uncharacterized protein); A0A453AKN2 (Uncharacterized protein); A0A453BRQ0 (Uncharacterized protein); A0A453C554 (Uncharacterized protein); A0A453C6J3 (Uncharacterized protein); A0A453D4J2 (Uncharacterized protein); A0A453ERH3 (Uncharacterized protein); A0A453FDP8 (Uncharacterized protein); A0A453FR30 (Uncharacterized protein); A0A453GPP8 (Uncharacterized protein); A0A453H3A7 (Uncharacterized protein); A0A453H6M8 (Uncharacterized protein); A0A453KJL8 (Uncharacterized protein); A0A453LEV0 (Uncharacterized protein); A0A453LJH0 (Uncharacterized protein); A0A453MC55 (Uncharacterized protein); A0A453MGM2 (Uncharacterized protein); A0A453N530 (Uncharacterized protein); A0A453NPB1 (Uncharacterized protein); A0A453P6L9 (Uncharacterized protein); A0A453PAT1 (Uncharacterized protein); A0A453PSK2 (Uncharacterized protein); A0A453PTC2 (Uncharacterized protein); A0A453R231 (Uncharacterized protein); A0A453R6M5 (AAA domain-containing protein); A0A453S156 (Uncharacterized protein); A0A453S5U4 (Uncharacterized protein); A0A453SZ18 (AAA domain-containing protein) -> Mixed, incl. Ribosomal protein L33, and Ribosomal protein L32p, plant/cyanobacteria type
A0A453DKB7 (Uncharacterized protein); A0A453IPH8 (Protein kinase domain-containing protein); A0A453KYV6 (Uncharacterized protein); A0A453L9K0 (Protein kinase domain-containing protein); A0A453LFN2 (Uncharacterized protein) -> Mixed, incl. Domain of unknown function DUF3475, and Pollen receptor-like kinase 1-6/SFR4-like
A0A452XE08 (Uncharacterized protein); A0A452YM87 (Uncharacterized protein); A0A453BRQ0 (Uncharacterized protein); A0A453C554 (Uncharacterized protein); A0A453C6J3 (Uncharacterized protein); A0A453D4J2 (Uncharacterized protein); A0A453ERH3 (Uncharacterized protein); A0A453FDP8 (Uncharacterized protein); A0A453FR30 (Uncharacterized protein); A0A453H6M8 (Uncharacterized protein); A0A453KJL8 (Uncharacterized protein); A0A453LJH0 (Uncharacterized protein); A0A453MC55 (Uncharacterized protein); A0A453MGM2 (Uncharacterized protein); A0A453N530 (Uncharacterized protein); A0A453NPB1 (Uncharacterized protein); A0A453PAT1 (Uncharacterized protein); A0A453PTC2 (Uncharacterized protein); A0A453R231 (Uncharacterized protein); A0A453R6M5 (AAA domain-containing protein); A0A453S156 (Uncharacterized protein); A0A453S5U4 (Uncharacterized protein) -> Mixed, incl. Ribosomal protein L33, and Ribosomal protein L18
A0A452XF23 (Protein kinase domain-containing protein); A0A452ZUG8 (Protein kinase domain-containing protein); A0A453JT92 (Protein kinase domain-containing protein); A0A453MB88 (Protein kinase domain-containing protein); A0A453T5Y5 (Uncharacterized protein) -> Mixed, incl. Tyrosine-protein kinase, catalytic domain, and MSP (Major sperm protein) domain
A0A452XE08 (Uncharacterized protein); A0A452YM87 (Uncharacterized protein); A0A453BRQ0 (Uncharacterized protein); A0A453C554 (Uncharacterized protein); A0A453D4J2 (Uncharacterized protein); A0A453ERH3 (Uncharacterized protein); A0A453FDP8 (Uncharacterized protein); A0A453FR30 (Uncharacterized protein); A0A453H6M8 (Uncharacterized protein); A0A453KJL8 (Uncharacterized protein); A0A453MC55 (Uncharacterized protein); A0A453MGM2 (Uncharacterized protein); A0A453N530 (Uncharacterized protein); A0A453NPB1 (Uncharacterized protein); A0A453R231 (Uncharacterized protein); A0A453S156 (Uncharacterized protein); A0A453S5U4 (Uncharacterized protein) -> Mixed, incl. Ribosomal protein S21 superfamily, and Ribosomal protein L32p, plant/cyanobacteria type
A0A452XE08 (Uncharacterized protein); A0A452YM87 (Uncharacterized protein); A0A453BRQ0 (Uncharacterized protein); A0A453C554 (Uncharacterized protein); A0A453ERH3 (Uncharacterized protein); A0A453FDP8 (Uncharacterized protein); A0A453FR30 (Uncharacterized protein); A0A453KJL8 (Uncharacterized protein); A0A453MC55 (Uncharacterized protein); A0A453R231 (Uncharacterized protein); A0A453S156 (Uncharacterized protein); A0A453S5U4 (Uncharacterized protein) -> Mixed, incl. Plastid translation, and Ribosomal protein L34
A0A452YRA0 (Uncharacterized protein); A0A453F904 (Protein kinase domain-containing protein); A0A453JQ31 (Uncharacterized protein); A0A453LN70 (Uncharacterized protein); A0A453M4F7 (Uncharacterized protein); A0A453T8A2 (Uncharacterized protein) -> Laminin-type EGF domain, and Tyrosine-protein kinase, active site
A0A452ZPE5 (Protein kinase domain-containing protein); A0A452ZTI5 (Protein kinase domain-containing protein); A0A453AER8 (Protein kinase domain-containing protein); A0A453GWP7 (Protein kinase domain-containing protein); A0A453KMF4 (Protein kinase domain-containing protein); A0A453LHR1 (Protein kinase domain-containing protein); A0A453LMU9 (Protein kinase domain-containing protein); A0A453MRX1 (Uncharacterized protein); A0A453Q946 (Uncharacterized protein); A0A453S4N5 (Uncharacterized protein); A0A453T1J3 (Protein kinase domain-containing protein) -> Mixed, incl. ACT domain, and RNA polymerase II CTD heptapeptide repeat kinase activity
A0A452ZPE5 (Protein kinase domain-containing protein); A0A453AER8 (Protein kinase domain-containing protein); A0A453GWP7 (Protein kinase domain-containing protein); A0A453KMF4 (Protein kinase domain-containing protein); A0A453T1J3 (Protein kinase domain-containing protein) -> Mixed, incl. Phloem protein 2, and Phosphorylation of RNA polymerase II C-terminal domain
A0A453ERH3 (Uncharacterized protein); A0A453FDP8 (Uncharacterized protein); A0A453FR30 (Uncharacterized protein); A0A453MC55 (Uncharacterized protein); A0A453R231 (Uncharacterized protein); A0A453S156 (Uncharacterized protein); A0A453S5U4 (Uncharacterized protein) -> Mixed, incl. 30S ribosomal protein, and Ribosomal protein L34
A0A452ZTI5 (Protein kinase domain-containing protein); A0A453LHR1 (Protein kinase domain-containing protein); A0A453MRX1 (Uncharacterized protein); A0A453Q946 (Uncharacterized protein); A0A453S4N5 (Uncharacterized protein) -> Mixed, incl. ACT domain, and Jacalin-like lectin domain, plant
A0A453DS90 (Protein kinase domain-containing protein); A0A453JGA1 (Uncharacterized protein); A0A453L6P8 (Uncharacterized protein); A0A453LG30 (Uncharacterized protein); A0A453SZB0 (Protein kinase domain-containing protein) -> Mixed, incl. Legume lectin, beta chain, Mn/Ca-binding site, and MSP (Major sperm protein) domain
A0A453CSL6 (Receptor-like serine/threonine-protein kinase); A0A453CVK5 (Uncharacterized protein); A0A453DXI2 (Protein kinase domain-containing protein); A0A453EGC1 (Receptor-like serine/threonine-protein kinase); A0A453QA48 (Uncharacterized protein) -> Mixed, incl. EGF domain, unclasssified subfamily, and Rust resistance kinase Lr10
A0A452XH87 (AAI domain-containing protein); A0A452YMQ5 (Protein kinase domain-containing protein); A0A452ZCL5 (Non-specific serine/threonine protein kinase); A0A452ZEE9 (AMPKBI domain-containing protein); A0A452ZJN2 (Non-specific serine/threonine protein kinase); A0A453A349 (Tyrosine-protein phosphatase domain-containing protein); A0A453A5E6 (Protein kinase domain-containing protein); A0A453A8N8 (Uncharacterized protein); A0A453AMK2 (AMPKBI domain-containing protein); A0A453APF2 (Non-specific serine/threonine protein kinase); A0A453APF7 (NAF domain-containing protein); A0A453AWB4 (Uncharacterized protein); A0A453B5K3 (Uncharacterized protein); A0A453B6Y2 (Uncharacterized protein); A0A453BUT7 (Uncharacterized protein); A0A453DKP9 (Protein kinase domain-containing protein); A0A453ECH1 (Non-specific serine/threonine protein kinase); A0A453EVF9 (Non-specific serine/threonine protein kinase); A0A453F3I6 (Uncharacterized protein); A0A453FGQ3 (Non-specific serine/threonine protein kinase); A0A453FU94 (Uncharacterized protein); A0A453GBN8 (Uncharacterized protein); A0A453GCE0 (Uncharacterized protein); A0A453GCT7 (Uncharacterized protein); A0A453GF72 (Non-specific serine/threonine protein kinase); A0A453GNJ8 (Non-specific serine/threonine protein kinase); A0A453GNP0 (Protein kinase domain-containing protein); A0A453H2B2 (AMPK1_CBM domain-containing protein); A0A453H6V0 (Protein kinase domain-containing protein); A0A453HB24 (Uncharacterized protein); A0A453HBL3 (Uncharacterized protein); A0A453I4X6 (Non-specific serine/threonine protein kinase); A0A453I7B7 (AMPKBI domain-containing protein); A0A453I7L2 (Non-specific serine/threonine protein kinase); A0A453IVU7 (Uncharacterized protein); A0A453J8E1 (TYR_PHOSPHATASE_2 domain-containing protein); A0A453JUD8 (Protein kinase domain-containing protein); A0A453KGL6 (Uncharacterized protein); A0A453KQY0 (Protein kinase domain-containing protein); A0A453KTT3 (Uncharacterized protein); A0A453KXA1 (Non-specific serine/threonine protein kinase); A0A453LRH3 (Non-specific serine/threonine protein kinase); A0A453N7Z9 (AMPK1_CBM domain-containing protein); A0A453NDX7 (Uncharacterized protein); A0A453NED3 (Non-specific serine/threonine protein kinase); A0A453NI52 (Protein kinase domain-containing protein); A0A453P5S8 (CBS domain-containing protein); A0A453PV85 (Protein kinase domain-containing protein); A0A453Q2Y7 (Uncharacterized protein); A0A453RMC5 (CBS domain-containing protein); A0A453RVE2 (Uncharacterized protein); A0A453SF34 (Non-specific serine/threonine protein kinase) -> Energy dependent regulation of mTOR by LKB1-AMPK, and NAF domain
A0A452XH87 (AAI domain-containing protein); A0A452YMQ5 (Protein kinase domain-containing protein); A0A452ZEE9 (AMPKBI domain-containing protein); A0A452ZJN2 (Non-specific serine/threonine protein kinase); A0A453A349 (Tyrosine-protein phosphatase domain-containing protein); A0A453A5E6 (Protein kinase domain-containing protein); A0A453A8N8 (Uncharacterized protein); A0A453AMK2 (AMPKBI domain-containing protein); A0A453APF7 (NAF domain-containing protein); A0A453AWB4 (Uncharacterized protein); A0A453B6Y2 (Uncharacterized protein); A0A453BUT7 (Uncharacterized protein); A0A453DKP9 (Protein kinase domain-containing protein); A0A453ECH1 (Non-specific serine/threonine protein kinase); A0A453EVF9 (Non-specific serine/threonine protein kinase); A0A453F3I6 (Uncharacterized protein); A0A453FGQ3 (Non-specific serine/threonine protein kinase); A0A453FU94 (Uncharacterized protein); A0A453GBN8 (Uncharacterized protein); A0A453GCE0 (Uncharacterized protein); A0A453GF72 (Non-specific serine/threonine protein kinase); A0A453GNJ8 (Non-specific serine/threonine protein kinase); A0A453GNP0 (Protein kinase domain-containing protein); A0A453H2B2 (AMPK1_CBM domain-containing protein); A0A453H6V0 (Protein kinase domain-containing protein); A0A453HB24 (Uncharacterized protein); A0A453HBL3 (Uncharacterized protein); A0A453I4X6 (Non-specific serine/threonine protein kinase); A0A453I7B7 (AMPKBI domain-containing protein); A0A453IVU7 (Uncharacterized protein); A0A453J8E1 (TYR_PHOSPHATASE_2 domain-containing protein); A0A453JUD8 (Protein kinase domain-containing protein); A0A453KGL6 (Uncharacterized protein); A0A453KQY0 (Protein kinase domain-containing protein); A0A453KXA1 (Non-specific serine/threonine protein kinase); A0A453LRH3 (Non-specific serine/threonine protein kinase); A0A453N7Z9 (AMPK1_CBM domain-containing protein); A0A453NDX7 (Uncharacterized protein); A0A453NED3 (Non-specific serine/threonine protein kinase); A0A453NI52 (Protein kinase domain-containing protein); A0A453P5S8 (CBS domain-containing protein); A0A453PV85 (Protein kinase domain-containing protein); A0A453Q2Y7 (Uncharacterized protein); A0A453RMC5 (CBS domain-containing protein); A0A453RVE2 (Uncharacterized protein); A0A453SF34 (Non-specific serine/threonine protein kinase) -> Energy dependent regulation of mTOR by LKB1-AMPK, and NAF domain
A0A452XH87 (AAI domain-containing protein); A0A452YMQ5 (Protein kinase domain-containing protein); A0A452ZEE9 (AMPKBI domain-containing protein); A0A453A349 (Tyrosine-protein phosphatase domain-containing protein); A0A453A5E6 (Protein kinase domain-containing protein); A0A453A8N8 (Uncharacterized protein); A0A453AMK2 (AMPKBI domain-containing protein); A0A453APF7 (NAF domain-containing protein); A0A453B6Y2 (Uncharacterized protein); A0A453BUT7 (Uncharacterized protein); A0A453DKP9 (Protein kinase domain-containing protein); A0A453ECH1 (Non-specific serine/threonine protein kinase); A0A453EVF9 (Non-specific serine/threonine protein kinase); A0A453F3I6 (Uncharacterized protein); A0A453FGQ3 (Non-specific serine/threonine protein kinase); A0A453FU94 (Uncharacterized protein); A0A453GBN8 (Uncharacterized protein); A0A453GCE0 (Uncharacterized protein); A0A453GF72 (Non-specific serine/threonine protein kinase); A0A453GNJ8 (Non-specific serine/threonine protein kinase); A0A453GNP0 (Protein kinase domain-containing protein); A0A453H6V0 (Protein kinase domain-containing protein); A0A453HB24 (Uncharacterized protein); A0A453HBL3 (Uncharacterized protein); A0A453I4X6 (Non-specific serine/threonine protein kinase); A0A453I7B7 (AMPKBI domain-containing protein); A0A453IVU7 (Uncharacterized protein); A0A453J8E1 (TYR_PHOSPHATASE_2 domain-containing protein); A0A453JUD8 (Protein kinase domain-containing protein); A0A453KGL6 (Uncharacterized protein); A0A453KQY0 (Protein kinase domain-containing protein); A0A453KXA1 (Non-specific serine/threonine protein kinase); A0A453LRH3 (Non-specific serine/threonine protein kinase); A0A453N7Z9 (AMPK1_CBM domain-containing protein); A0A453NDX7 (Uncharacterized protein); A0A453NED3 (Non-specific serine/threonine protein kinase); A0A453NI52 (Protein kinase domain-containing protein); A0A453P5S8 (CBS domain-containing protein); A0A453RMC5 (CBS domain-containing protein); A0A453RVE2 (Uncharacterized protein) -> Energy dependent regulation of mTOR by LKB1-AMPK, and NAF domain
A0A452XH87 (AAI domain-containing protein); A0A452YMQ5 (Protein kinase domain-containing protein); A0A452ZEE9 (AMPKBI domain-containing protein); A0A453A349 (Tyrosine-protein phosphatase domain-containing protein); A0A453A5E6 (Protein kinase domain-containing protein); A0A453AMK2 (AMPKBI domain-containing protein); A0A453APF7 (NAF domain-containing protein); A0A453BUT7 (Uncharacterized protein); A0A453DKP9 (Protein kinase domain-containing protein); A0A453ECH1 (Non-specific serine/threonine protein kinase); A0A453EVF9 (Non-specific serine/threonine protein kinase); A0A453F3I6 (Uncharacterized protein); A0A453FGQ3 (Non-specific serine/threonine protein kinase); A0A453FU94 (Uncharacterized protein); A0A453GBN8 (Uncharacterized protein); A0A453GCE0 (Uncharacterized protein); A0A453GF72 (Non-specific serine/threonine protein kinase); A0A453GNJ8 (Non-specific serine/threonine protein kinase); A0A453GNP0 (Protein kinase domain-containing protein); A0A453H6V0 (Protein kinase domain-containing protein); A0A453HB24 (Uncharacterized protein); A0A453HBL3 (Uncharacterized protein); A0A453I7B7 (AMPKBI domain-containing protein); A0A453IVU7 (Uncharacterized protein); A0A453J8E1 (TYR_PHOSPHATASE_2 domain-containing protein); A0A453JUD8 (Protein kinase domain-containing protein); A0A453KGL6 (Uncharacterized protein); A0A453KQY0 (Protein kinase domain-containing protein); A0A453KXA1 (Non-specific serine/threonine protein kinase); A0A453NDX7 (Uncharacterized protein); A0A453NED3 (Non-specific serine/threonine protein kinase); A0A453P5S8 (CBS domain-containing protein); A0A453RMC5 (CBS domain-containing protein); A0A453RVE2 (Uncharacterized protein) -> Energy dependent regulation of mTOR by LKB1-AMPK, and NAF domain
A0A452ZEE9 (AMPKBI domain-containing protein); A0A453A349 (Tyrosine-protein phosphatase domain-containing protein); A0A453A5E6 (Protein kinase domain-containing protein); A0A453AMK2 (AMPKBI domain-containing protein); A0A453APF7 (NAF domain-containing protein); A0A453BUT7 (Uncharacterized protein); A0A453DKP9 (Protein kinase domain-containing protein); A0A453EVF9 (Non-specific serine/threonine protein kinase); A0A453F3I6 (Uncharacterized protein); A0A453FGQ3 (Non-specific serine/threonine protein kinase); A0A453GCE0 (Uncharacterized protein); A0A453GF72 (Non-specific serine/threonine protein kinase); A0A453GNP0 (Protein kinase domain-containing protein); A0A453H6V0 (Protein kinase domain-containing protein); A0A453HBL3 (Uncharacterized protein); A0A453I7B7 (AMPKBI domain-containing protein); A0A453IVU7 (Uncharacterized protein); A0A453J8E1 (TYR_PHOSPHATASE_2 domain-containing protein); A0A453JUD8 (Protein kinase domain-containing protein); A0A453KGL6 (Uncharacterized protein); A0A453KQY0 (Protein kinase domain-containing protein); A0A453KXA1 (Non-specific serine/threonine protein kinase); A0A453NDX7 (Uncharacterized protein); A0A453NED3 (Non-specific serine/threonine protein kinase); A0A453P5S8 (CBS domain-containing protein); A0A453RMC5 (CBS domain-containing protein) -> Mixed, incl. Energy dependent regulation of mTOR by LKB1-AMPK, and CaM pathway
A0A452ZEE9 (AMPKBI domain-containing protein); A0A453A349 (Tyrosine-protein phosphatase domain-containing protein); A0A453A5E6 (Protein kinase domain-containing protein); A0A453AMK2 (AMPKBI domain-containing protein); A0A453APF7 (NAF domain-containing protein); A0A453BUT7 (Uncharacterized protein); A0A453DKP9 (Protein kinase domain-containing protein); A0A453EVF9 (Non-specific serine/threonine protein kinase); A0A453F3I6 (Uncharacterized protein); A0A453GF72 (Non-specific serine/threonine protein kinase); A0A453GNP0 (Protein kinase domain-containing protein); A0A453H6V0 (Protein kinase domain-containing protein); A0A453HBL3 (Uncharacterized protein); A0A453J8E1 (TYR_PHOSPHATASE_2 domain-containing protein); A0A453JUD8 (Protein kinase domain-containing protein); A0A453KGL6 (Uncharacterized protein); A0A453KXA1 (Non-specific serine/threonine protein kinase); A0A453NDX7 (Uncharacterized protein); A0A453P5S8 (CBS domain-containing protein); A0A453RMC5 (CBS domain-containing protein) -> Mixed, incl. Energy dependent regulation of mTOR by LKB1-AMPK, and CaM pathway
A0A452ZEE9 (AMPKBI domain-containing protein); A0A453A349 (Tyrosine-protein phosphatase domain-containing protein); A0A453A5E6 (Protein kinase domain-containing protein); A0A453APF7 (NAF domain-containing protein); A0A453EVF9 (Non-specific serine/threonine protein kinase); A0A453F3I6 (Uncharacterized protein); A0A453GF72 (Non-specific serine/threonine protein kinase); A0A453H6V0 (Protein kinase domain-containing protein); A0A453HBL3 (Uncharacterized protein); A0A453J8E1 (TYR_PHOSPHATASE_2 domain-containing protein); A0A453KXA1 (Non-specific serine/threonine protein kinase); A0A453NDX7 (Uncharacterized protein); A0A453RMC5 (CBS domain-containing protein) -> Mixed, incl. AMP-activated protein kinase, glycogen-binding domain, and CaM pathway
A0A452ZEE9 (AMPKBI domain-containing protein); A0A453A5E6 (Protein kinase domain-containing protein); A0A453EVF9 (Non-specific serine/threonine protein kinase); A0A453F3I6 (Uncharacterized protein); A0A453J8E1 (TYR_PHOSPHATASE_2 domain-containing protein); A0A453KXA1 (Non-specific serine/threonine protein kinase); A0A453NDX7 (Uncharacterized protein) -> Mixed, incl. AMP-activated protein kinase, glycogen-binding domain, and CaM pathway
A0A453A349 (Tyrosine-protein phosphatase domain-containing protein); A0A453APF7 (NAF domain-containing protein); A0A453GF72 (Non-specific serine/threonine protein kinase); A0A453H6V0 (Protein kinase domain-containing protein); A0A453HBL3 (Uncharacterized protein); A0A453RMC5 (CBS domain-containing protein) -> Mixed, incl. CaM pathway, and CBS domain-containing protein CBSX3, CBS domain
A0A453D4J2 (Uncharacterized protein); A0A453H6M8 (Uncharacterized protein); A0A453MGM2 (Uncharacterized protein); A0A453N530 (Uncharacterized protein); A0A453NPB1 (Uncharacterized protein) -> Mixed, incl. Ribosomal protein S21 superfamily, and Ribosomal protein S6, plastid/chloroplast
A0A453FGQ3 (Non-specific serine/threonine protein kinase); A0A453GCE0 (Uncharacterized protein); A0A453I7B7 (AMPKBI domain-containing protein); A0A453IVU7 (Uncharacterized protein); A0A453KQY0 (Protein kinase domain-containing protein); A0A453NED3 (Non-specific serine/threonine protein kinase) -> Mixed, incl. Protein kinase, and Mo25-like
A0A452XH87 (AAI domain-containing protein); A0A452YMQ5 (Protein kinase domain-containing protein); A0A453FU94 (Uncharacterized protein); A0A453GBN8 (Uncharacterized protein); A0A453GNJ8 (Non-specific serine/threonine protein kinase); A0A453HB24 (Uncharacterized protein) -> Mixed, incl. Nucleotide-activated protein kinase complex, and Mo25-like
A0A453A8N8 (Uncharacterized protein); A0A453B6Y2 (Uncharacterized protein); A0A453I4X6 (Non-specific serine/threonine protein kinase); A0A453LRH3 (Non-specific serine/threonine protein kinase); A0A453N7Z9 (AMPK1_CBM domain-containing protein); A0A453NI52 (Protein kinase domain-containing protein) -> Mixed, incl. Chloroplast starch grain, and Mo25-like
A0A452ZJN2 (Non-specific serine/threonine protein kinase); A0A453AWB4 (Uncharacterized protein); A0A453H2B2 (AMPK1_CBM domain-containing protein); A0A453PV85 (Protein kinase domain-containing protein); A0A453Q2Y7 (Uncharacterized protein); A0A453SF34 (Non-specific serine/threonine protein kinase) -> Mixed, incl. Amylopectin binding, and Mo25-like
A0A452XIC5 (AMPKBI domain-containing protein); A0A452YXI7 (Serine/threonine-protein kinase TOR); A0A453FU75 (Aa_trans domain-containing protein); A0A453GNL9 (Non-specific serine/threonine protein kinase); A0A453H2N8 (WD_REPEATS_REGION domain-containing protein); A0A453KDP2 (WD_REPEATS_REGION domain-containing protein); A0A453KUS4 (Uncharacterized protein); A0A453MKX1 (Uncharacterized protein); A0A453NNW2 (Aa_trans domain-containing protein); A0A453RWD9 (14_3_3 domain-containing protein) -> Mixed, incl. TOR complex, and Maltose binding
